Pentose and glucuronate interconversion in Pseudarthrobacter enclensis

Class: Carbohydrate metabolism. Proteins placed by automatic annotation (unreviewed entries).

Member: glucuronate isomerase (EC 5.3.1.12). Genes: AS031_14370 (A0A0V8IGP2)
  D-glucuronate = D-fructuronate [RHEA:13049]
